Organism: Oryza sativa ssp. indica
Source: MapMan bin assignment (PLAZA 5.0)

Genes assigned to this bin (1):
- OsR498G0307046600.01

MapMan bin: Photosynthesis > photophosphorylation > chlororespiration > NADH dehydrogenase-like (NDH) complex > assembly and maintenance > assembly factor (NDF5)
Identifier: 1.1.8.1.6.7
Parent bin: Photosynthesis > photophosphorylation > chlororespiration > NADH dehydrogenase-like (NDH) complex > assembly and maintenance
